# Pyrimidine metabolism - Arthrobacter zhaoxinii
KEGG pathway azx00240
Organism: Arthrobacter zhaoxinii (Prokaryotes > Bacteria > Actinomycetota > Arthrobacter)
Projected from a reference pathway through KEGG orthologs, so not all of it need apply to this organism.
Class: Metabolism > Nucleotide metabolism

Pyrimidine deoxyribonucleotide biosynthesis, UDP => dTTP (module M00938, complete in this genome)
Step 1: UDP => dUDP. dUDP + Thioredoxin disulfide + H2O <=> Thioredoxin + UDP (R02018, EC 1.17.4.1). Catalysed by ribonucleoside-diphosphate reductase alpha chain: nrdE (N2K95_09745); ribonucleoside-diphosphate reductase beta chain: nrdF (N2K95_09740).
Step 2: dUDP <=> dUTP. ATP + dUDP <=> ADP + dUTP (R02331, EC 2.7.4.6). Catalysed by nucleoside-diphosphate kinase: ndk (N2K95_09885).
Step 3: dUTP => dUMP. dUTP + H2O <=> dUMP + Diphosphate (R02100, EC 3.6.1.23). Catalysed by dUTP diphosphatase: dut (N2K95_06635).
Step 4: dUMP => dTMP. dUMP + 5,10-Methylenetetrahydrofolate <=> Dihydrofolate + dTMP (R02101, EC 2.1.1.45). Catalysed by thymidylate synthase: N2K95_12905.
Step 5: dTMP => dTDP. ATP + dTMP <=> ADP + dTDP (R02094, EC 2.7.4.9). Catalysed by dTMP kinase: tmk (N2K95_02400).
Step 6: dTDP <=> dTTP. ATP + dTDP <=> ADP + dTTP (R02093, EC 2.7.4.6). Catalysed by nucleoside-diphosphate kinase: ndk.

Pyrimidine ribonucleotide biosynthesis, UMP => UDP/UTP,CDP/CTP (module M00052, complete in this genome)
Step 1: UMP <=> UDP. ATP + UMP <=> ADP + UDP (R00158, EC 2.7.4.22). Catalysed by uridylate kinase: pyrH (N2K95_05280).
Step 2: UDP <=> UTP. ATP + UDP <=> ADP + UTP (R00156, EC 2.7.4.6). Catalysed by nucleoside-diphosphate kinase: ndk.
Step 3: UTP => CTP. ATP + UTP + Ammonia <=> ADP + Orthophosphate + CTP (R00571, EC 6.3.4.2). Catalysed by CTP synthase: N2K95_05960. Alternatively: ATP + UTP + L-Glutamine + H2O <=> ADP + Orthophosphate + CTP + L-Glutamate (R00573, EC 6.3.4.2). Catalysed by CTP synthase: N2K95_05960.
Step 4: CTP <=> CDP. ATP + CDP <=> ADP + CTP (R00570, EC 2.7.4.6). Catalysed by nucleoside-diphosphate kinase: ndk.

Deoxyribonucleotide biosynthesis, ADP/GDP/CDP/UDP => dATP/dGTP/dCTP/dUTP (module M00053, complete in this genome)
Step 1: ADP => dADP. dADP + Thioredoxin disulfide + H2O <=> Thioredoxin + ADP (R02017, EC 1.17.4.1). Catalysed by ribonucleoside-diphosphate reductase alpha chain: nrdE; ribonucleoside-diphosphate reductase beta chain: nrdF.
Step 2: dADP => dATP. ATP + dADP <=> ADP + dATP (R01137, EC 2.7.4.6). Catalysed by nucleoside-diphosphate kinase: ndk.
Step 3: New starting compound: GDP => dGDP. dGDP + Thioredoxin disulfide + H2O <=> GDP + Thioredoxin (R02019, EC 1.17.4.1). Catalysed by ribonucleoside-diphosphate reductase alpha chain: nrdE; ribonucleoside-diphosphate reductase beta chain: nrdF.
Step 4: dGDP => dGTP. ATP + dGDP <=> ADP + dGTP (R01857, EC 2.7.4.6). Catalysed by nucleoside-diphosphate kinase: ndk.
Step 5: New starting compound: CDP => dCDP. dCDP + Thioredoxin disulfide + H2O <=> Thioredoxin + CDP (R02024, EC 1.17.4.1). Catalysed by ribonucleoside-diphosphate reductase alpha chain: nrdE; ribonucleoside-diphosphate reductase beta chain: nrdF.
Step 6: dCDP <=> dCTP. ATP + dCDP <=> ADP + dCTP (R02326, EC 2.7.4.6). Catalysed by nucleoside-diphosphate kinase: ndk.
Step 7: New starting compound: UDP => dUDP. Reaction R02018 (nrdE, nrdF), as in step 1 of module M00938.
Step 8: dUDP <=> dUTP. Reaction R02331 (ndk), as in step 2 of module M00938.

De novo pyrimidine biosynthesis, glutamine (+ PRPP) => UMP (module M00051, partly present)
Step 1: L-Glutamine => Carbamoyl phosphate. 2 ATP + L-Glutamine + HCO3- + H2O <=> 2 ADP + Orthophosphate + L-Glutamate + Carbamoyl phosphate (R00575, EC 6.3.5.5). Catalysed by carbamoyl-phosphate synthase large subunit: carB (N2K95_09165); carbamoyl-phosphate synthase small subunit: carA (N2K95_09170).
Step 2: Carbamoyl phosphate => N-Carbamoyl-L-aspartate. Carbamoyl phosphate + L-Aspartate <=> Orthophosphate + N-Carbamoyl-L-aspartate (R01397, EC 2.1.3.2). Catalysed by aspartate carbamoyltransferase catalytic subunit: N2K95_09185.
Step 3: N-Carbamoyl-L-aspartate <=> (S)-Dihydroorotate. (S)-Dihydroorotate + H2O <=> N-Carbamoyl-L-aspartate (R01993, EC 3.5.2.3). Catalysed by dihydroorotase: N2K95_09180.
Step 4: (S)-Dihydroorotate <=> Orotate. (S)-Dihydroorotate + Quinone <=> Orotate + Hydroquinone (R01868, EC 1.3.5.2). Catalysed by dihydroorotate dehydrogenase: N2K95_08905.
Step 5: Orotate + 5-Phospho-alpha-D-ribose 1-diphosphate <=> Orotidine 5'-phosphate. Orotidine 5'-phosphate + Diphosphate <=> Orotate + 5-Phospho-alpha-D-ribose 1-diphosphate (R01870, EC 2.4.2.10). Catalysed by orotate phosphoribosyltransferase: pyrE (N2K95_00865).
Step 6: Orotidine 5'-phosphate => UMP. Orotidine 5'-phosphate <=> UMP + CO2 (R00965, EC 4.1.1.23). Catalysed by orotidine-5'-phosphate decarboxylase: pyrF (N2K95_09160).

Further reactions
3-Ureidopropionate => beta-Alanine. 3-Ureidopropionate + H2O <=> beta-Alanine + CO2 + Ammonia (R00905, EC 3.5.1.6). Catalysed by beta-ureidopropionase / N-carbamoyl-L-amino-acid hydrolase: N2K95_05095.
(R)-3-Ureidoisobutyrate => (R)-3-Amino-2-methylpropanoate. (R)-3-Ureidoisobutyrate + H2O <=> (R)-3-Amino-2-methylpropanoate + CO2 + Ammonia (R04666, EC 3.5.1.6). Catalysed by beta-ureidopropionase / N-carbamoyl-L-amino-acid hydrolase: N2K95_05095.
Uracil => UMP. UMP + Diphosphate <=> Uracil + 5-Phospho-alpha-D-ribose 1-diphosphate (R00966, EC 2.4.2.9). Catalysed by uracil phosphoribosyltransferase: upp (N2K95_01995); pyrimidine operon attenuation protein / uracil phosphoribosyltransferase: pyrR (N2K95_09190).
UMP => Uridine. UMP + H2O <=> Uridine + Orthophosphate (R00963, EC 3.1.3.5). Catalysed by 5'-nucleotidase: N2K95_00875.
Uridine => Uracil. Uridine + H2O <=> Uracil + D-Ribose (R01080, EC 3.2.2.3). Catalysed by inosine/uridine nucleosidase: N2K95_02615.
dUMP => dUDP. ATP + dUMP <=> ADP + dUDP (R02098, EC 2.7.4.9). Catalysed by dTMP kinase: tmk.
dUMP => Deoxyuridine. dUMP + H2O <=> Deoxyuridine + Orthophosphate (R02102, EC 3.1.3.5). Catalysed by 5'-nucleotidase: N2K95_00875.
Deoxyuridine => dUMP. ATP + Deoxyuridine <=> ADP + dUMP (R02099, EC 2.7.1.21). Catalysed by thymidine kinase: N2K95_06615.
Deoxyuridine <=> Uracil. Deoxyuridine + Orthophosphate <=> Uracil + 2-Deoxy-D-ribose 1-phosphate (R02484, EC 2.4.2.4). Catalysed by thymidine phosphorylase: N2K95_04250.
dTMP => Thymidine. dTMP + H2O <=> Thymidine + Orthophosphate (R01569, EC 3.1.3.5). Catalysed by 5'-nucleotidase: N2K95_00875.
Thymidine => dTMP. ATP + Thymidine <=> ADP + dTMP (R01567, EC 2.7.1.21). Catalysed by thymidine kinase: N2K95_06615.
Thymidine <=> Thymine + 2-Deoxy-D-ribose 1-phosphate. Thymidine + Orthophosphate <=> Thymine + 2-Deoxy-D-ribose 1-phosphate (R01570, EC 2.4.2.4). Catalysed by thymidine phosphorylase: N2K95_04250.
dTTP => dTMP. dTTP + H2O <=> dTMP + Diphosphate (R11323, EC 3.6.1.-). Catalysed by nucleoside triphosphate pyrophosphatase: N2K95_04915.
UTP => UMP. UTP + H2O <=> UMP + Diphosphate (R00662, EC 3.6.1.-). Catalysed by nucleoside triphosphate pyrophosphatase: N2K95_04915.
CTP => CMP. CTP + H2O <=> CMP + Diphosphate (R00515, EC 3.6.1.-). Catalysed by nucleoside triphosphate pyrophosphatase: N2K95_04915.
CMP => Cytidine. CMP + H2O <=> Cytidine + Orthophosphate (R00511, EC 3.1.3.5). Catalysed by 5'-nucleotidase: N2K95_00875.
CMP <=> CDP. ATP + CMP <=> ADP + CDP (R00512, EC 2.7.4.25). Catalysed by CMP/dCMP kinase: cmk (N2K95_06050).
dCMP => Deoxycytidine. dCMP + H2O <=> Deoxycytidine + Orthophosphate (R01664, EC 3.1.3.5). Catalysed by 5'-nucleotidase: N2K95_00875.
dCMP <=> dCDP. ATP + dCMP <=> ADP + dCDP (R01665, EC 2.7.4.25). Catalysed by CMP/dCMP kinase: cmk.
2'-Deoxy-5-hydroxymethylcytidine-5'-diphosphate => 2'-Deoxy-5-hydroxymethylcytidine-5'-triphosphate. 2'-Deoxy-5-hydroxymethylcytidine-5'-diphosphate + ATP <=> 2'-Deoxy-5-hydroxymethylcytidine-5'-triphosphate + ADP (R00139, EC 2.7.4.6). Catalysed by nucleoside-diphosphate kinase: ndk.
Deoxycytidine => Deoxyuridine. Deoxycytidine + H2O <=> Deoxyuridine + Ammonia (R02485, EC 3.5.4.5). Catalysed by cytidine deaminase: N2K95_04245, N2K95_08775.
dCTP => dUTP. dCTP + H2O <=> dUTP + Ammonia (R02325, EC 3.5.4.13). Catalysed by dCTP deaminase: dcd (N2K95_13970).
Cytidine => Uridine. Cytidine + H2O <=> Uridine + Ammonia (R01878, EC 3.5.4.5). Catalysed by cytidine deaminase: N2K95_04245, N2K95_08775.
2',3'-Cyclic UMP => 3'-UMP. 2',3'-Cyclic UMP + H2O <=> 3'-UMP (R03538, EC 3.1.4.16). Catalysed by 2',3'-cyclic-nucleotide 2'-phosphodiesterase / 3'-nucleotidase: N2K95_06760.
3'-UMP => Uridine. 3'-UMP + H2O <=> Uridine + Orthophosphate (R01877, EC 3.1.3.6). Catalysed by 2',3'-cyclic-nucleotide 2'-phosphodiesterase / 3'-nucleotidase: N2K95_06760.
2',3'-Cyclic CMP => 3'-CMP. 2',3'-Cyclic CMP + H2O <=> 3'-CMP (R03929, EC 3.1.4.16). Catalysed by 2',3'-cyclic-nucleotide 2'-phosphodiesterase / 3'-nucleotidase: N2K95_06760.
3'-CMP => Cytidine. 3'-CMP + H2O <=> Cytidine + Orthophosphate (R02370, EC 3.1.3.6). Catalysed by 2',3'-cyclic-nucleotide 2'-phosphodiesterase / 3'-nucleotidase: N2K95_06760.

Modules complete in this genome
Pyrimidine ribonucleotide biosynthesis, UMP => UDP/UTP,CDP/CTP (M00052)
Deoxyribonucleotide biosynthesis, ADP/GDP/CDP/UDP => dATP/dGTP/dCTP/dUTP (M00053)
Pyrimidine deoxyribonucleotide biosynthesis, UDP => dTTP (M00938)
